Metabolic network rhea_ECOLI of Escherichia coli (strain K12): one group of reactions.

- lactoylglutathione lyase: (R)-S-lactoylglutathione <=> methylglyoxal + glutathione [generic compartment 1]. Genes: gloA
- S-ribosylhomocysteine lyase: (S)-4,5-dihydroxypentane-2,3-dione + L-homocysteine <=> S-(5-deoxy-D-ribos-5-yl)-L-homocysteine [generic compartment 1]. Genes: luxS
- cysteine-S-conjugate beta-lyase: pyruvate + a thiol + NH4(+) <=> an S-substituted L-cysteine + H2O [generic compartment 1]. Genes: malY or metC
- selenocysteine lyase: L-alanine + hydrogenselenide + A <=> AH2 + L-selenocysteine [generic compartment 1]. Genes: csdA or sufS
- cysteine-S-conjugate beta-lyase: L-homocysteine + pyruvate + NH4(+) <=> L,L-cystathionine + H2O [generic compartment 1]. Genes: malY or metC
- D-cysteine desulfhydrase: hydrogen sulfide + H(+) + pyruvate + NH4(+) <=> D-cysteine + H2O [generic compartment 1]. Genes: dcyD
- L-cysteine desulfidase: hydrogen sulfide + H(+) + pyruvate + NH4(+) <=> L-cysteine + H2O [generic compartment 1]. Genes: metC

Group: Lyases: carbon-sulfur lyases (EC 4.4)
